A KEGG organism pathway
Organism: Thiomicrospira aerophila (Prokaryotes > Bacteria > other Gammaproteobacteria > Thiomicrospira)
Derived from the reference map by orthology, which does not show that the pathway is active here.

Reaction sequence 1 (genes listed for only part of it):
1) Chorismate <=> 4-Hydroxybenzoate. 4-Hydroxybenzoate + Pyruvate <=> Chorismate (R01302, EC 4.1.3.40). Catalysed by chorismate lyase: THIAE_00305.
2) 4-Hydroxybenzoate + all-trans-Polyprenyl diphosphate => 4-Hydroxy-3-polyprenylbenzoate. all-trans-Polyprenyl diphosphate + 4-Hydroxybenzoate <=> 4-Hydroxy-3-polyprenylbenzoate + Diphosphate (R05000, EC 2.5.1.39). Catalysed by 4-hydroxybenzoate polyprenyltransferase: ubiA (THIAE_10190).
3) 4-Hydroxy-3-polyprenylbenzoate => 2-Polyprenylphenol. Reaction R04985. No gene is listed for this step.
4) 2-Polyprenylphenol => 2-Polyprenyl-6-hydroxyphenol. 2-Polyprenylphenol + NADPH + H+ + Oxygen <=> 2-Polyprenyl-6-hydroxyphenol + NADP+ + H2O (R08768, EC 1.14.13.240). Catalysed by 2-polyprenylphenol 6-hydroxylase: THIAE_03105.
5) 2-Polyprenyl-6-hydroxyphenol => 2-Polyprenyl-6-methoxyphenol. 2-Polyprenyl-6-hydroxyphenol + S-Adenosyl-L-methionine <=> 2-Polyprenyl-6-methoxyphenol + S-Adenosyl-L-homocysteine (R08769, EC 2.1.1.222). Catalysed by 2-polyprenyl-6-hydroxyphenyl methylase / 3-demethylubiquinone-9 3-methyltransferase: THIAE_04860.
6) 2-Polyprenyl-6-methoxyphenol => 2-Methoxy-6-all-trans-polyprenyl-1,4-benzoquinol. 2-Polyprenyl-6-methoxyphenol + Oxygen <=> 2-Methoxy-6-all-trans-polyprenyl-1,4-benzoquinol + H2O (R12658, EC 1.14.13.-). Catalysed by 2-octaprenyl-6-methoxyphenol hydroxylase: THIAE_03100.
7) 2-Methoxy-6-all-trans-polyprenyl-1,4-benzoquinol => 5-Methoxy-2-methyl-3-(all-trans-polyprenyl)benzene-1,4-diol. S-Adenosyl-L-methionine + 2-Methoxy-6-all-trans-polyprenyl-1,4-benzoquinol <=> S-Adenosyl-L-homocysteine + 5-Methoxy-2-methyl-3-(all-trans-polyprenyl)benzene-1,4-diol (R09737, EC 2.1.1.201). Catalysed by demethylmenaquinone methyltransferase / 2-methoxy-6-polyprenyl-1,4-benzoquinol methylase: ubiE (THIAE_01990).
8) 5-Methoxy-2-methyl-3-(all-trans-polyprenyl)benzene-1,4-diol => 3-Demethylubiquinol. Reaction R12067. No gene is listed for this step.
9) 3-Demethylubiquinol => Ubiquinol. S-Adenosyl-L-methionine + 3-Demethylubiquinol <=> S-Adenosyl-L-homocysteine + Ubiquinol (R12657, EC 2.1.1.64). Catalysed by 2-polyprenyl-6-hydroxyphenyl methylase / 3-demethylubiquinone-9 3-methyltransferase: THIAE_04860.

Further reactions:
1,4-Dihydroxy-2-naphthoate + all-trans-Polyprenyl diphosphate => Demethylmenaquinol. all-trans-Polyprenyl diphosphate + 1,4-Dihydroxy-2-naphthoate <=> Demethylmenaquinol + Diphosphate + CO2 (R10757, EC 2.5.1.74). Catalysed by 1,4-dihydroxy-2-naphthoate polyprenyltransferase: THIAE_05250.
Demethylmenaquinol => Menaquinol. Demethylmenaquinol + S-Adenosyl-L-methionine <=> Menaquinol + S-Adenosyl-L-homocysteine (R09736, EC 2.1.1.163). Catalysed by demethylmenaquinone methyltransferase / 2-methoxy-6-polyprenyl-1,4-benzoquinol methylase: ubiE.
2-Polyprenyl-6-methoxyphenol + Oxygen <=> 2-Polyprenyl-6-methoxy-1,4-benzoquinone + H2O (R08773, EC 1.14.13.-). Catalysed by 2-octaprenyl-6-methoxyphenol hydroxylase: THIAE_03100.
2-Polyprenyl-6-methoxy-1,4-benzoquinone + S-Adenosyl-L-methionine <=> 2-Polyprenyl-3-methyl-6-methoxy-1,4-benzoquinone + S-Adenosyl-L-homocysteine (R08774). Catalysed by demethylmenaquinone methyltransferase / 2-methoxy-6-polyprenyl-1,4-benzoquinol methylase: ubiE.

Compounds on the reference map, across all species:
L-Tyrosine; 4-Hydroxybenzoate; p-Coumaroyl-CoA; Chorismate; Geranyl diphosphate; Geranylgeranyl diphosphate; Ubiquinol; trans-Cinnamate; Homogentisate; 4-Coumarate; Menaquinone; Isochorismate; 3-(4-Hydroxyphenyl)pyruvate; Phylloquinone; alpha-Tocopherol; gamma-Tocopherol; 2-Succinylbenzoate; 4-Hydroxybenzoyl-CoA; 2-Succinylbenzoyl-CoA; Phylloquinol; 1,4-Dihydroxy-2-naphthoate; (R)-3-(4-Hydroxyphenyl)lactate; 4-(beta-D-Glucosyloxy)benzoate; all-trans-Nonaprenyl diphosphate; Phytyl diphosphate; 2-Polyprenylphenol; (1R,6R)-6-Hydroxy-2-succinylcyclohexa-2,4-diene-1-carboxylate; Menaquinol; all-trans-Polyprenyl diphosphate; 4-Hydroxy-3-polyprenylbenzoate; Vitamin K1 epoxide; Spirodilactone; Geranylhydroquinone; 2-Phytyl-1,4-naphthoquinone; delta-Tocopherol; beta-Tocopherol; alpha-Tocotrienol; beta-Tocotrienol; gamma-Tocotrienol; delta-Tocotrienol; 1,4-Dihydroxy-2-naphthoyl-CoA; 2-Methyl-6-phytylquinol; 2,3-Dimethyl-5-phytylquinol; 2-Succinyl-5-enolpyruvyl-6-hydroxy-3-cyclohexene-1-carboxylate; Plastoquinol-9; Futalosine; Dehypoxanthine futalosine; Cyclic dehypoxanthine futalosine; 1,4-Dihydroxy-6-naphthoate; Shikonin; 2-Polyprenyl-6-hydroxyphenol; 2-Polyprenyl-6-methoxyphenol; 3,4-Dihydroxy-5-polyprenylbenzoate; 3-Methoxy-4-hydroxy-5-polyprenylbenzoate; 2-Methyl-6-solanyl-1,4-benzoquinol; Geranyl-hydroxybenzoate; 3''-Hydroxy-geranylhydroquinone; Deoxyshikonin; Dihydroechinofuran; Dihydroshikonofuran; Demethylmenaquinol; 2-Methoxy-6-all-trans-polyprenyl-1,4-benzoquinol; 5-Methoxy-2-methyl-3-(all-trans-polyprenyl)benzene-1,4-diol; 2,3-Epoxymenaquinone; 6-Geranylgeranyl-2-methylbenzene-1,4-diol; 6-Geranylgeranyl-2,3-dimethylbenzene-1,4-diol; 3-[(1-Carboxyvinyl)oxy]benzoate; 6-Amino-6-deoxyfutalosine; Demethylphylloquinol; 3-Demethylubiquinol; 2-Carboxy-1,4-naphthoquinone

The pathway described above: Ubiquinone and other terpenoid-quinone biosynthesis - Thiomicrospira aerophila
KEGG pathway tao00130
Class: Metabolism > Metabolism of cofactors and vitamins

Ubiquinone (UQ), also called coenzyme Q, and plastoquinone (PQ) are electron carriers in oxidative phosphorylation and photosynthesis, respectively. The quinoid nucleus of ubiquinone is derived from the shikimate pathway; 4-hydroxybenzoate is directly formed from chorismate in bacteria, while it can be formed from either chorismate or tyrosine in yeast. The following biosynthesis of terpenoid moiety involves reactions of prenylation, decarboxylation, and three hydroxylations alternating with three methylations. The order of these reactions are somewhat different between bacteria and yeast. Phylloquinone (vitamin K1), menaquinone (vitamin K2), and tocopherol (vitamin E) are fat-soluble vitamins. Phylloquinone is a compound present in all photosynthetic plants serving as a cofactor for photosystem I-mediated electron transport. Menaquinone is an obligatory component of the electron-transfer pathway in bacteria.

Related pathways:
Oxidative phosphorylation; Phenylalanine, tyrosine and tryptophan biosynthesis; Terpenoid backbone biosynthesis
